# Phvul.009G137000 targets

Organism: Phaseolus vulgaris
Source: PlantRegMap
Method: promoter motif matches that lie in conserved elements or pass the FunTFBS conservation filter

Targets with a functional binding site (FunTFBS) (367):
Phvul.001G007200, Phvul.001G007400, Phvul.001G009200, Phvul.001G009900, Phvul.001G019600, Phvul.001G023300, Phvul.001G025400, Phvul.001G044500, Phvul.001G067600, Phvul.001G084800, Phvul.001G094500, Phvul.001G094800, Phvul.001G094900, Phvul.001G100200, Phvul.001G101100, Phvul.001G101300, Phvul.001G112200, Phvul.001G152300, Phvul.001G160200, Phvul.001G176700, Phvul.001G190400, Phvul.001G190800, Phvul.001G200800, Phvul.001G207400, Phvul.001G210000,
Phvul.001G213900, Phvul.001G215300, Phvul.001G216400, Phvul.001G218700, Phvul.001G235200, Phvul.001G236700, Phvul.001G236800, Phvul.001G250000, Phvul.001G254600, Phvul.001G257800, Phvul.001G261300, Phvul.001G262200, Phvul.002G015100, Phvul.002G018800, Phvul.002G019500, Phvul.002G019700, Phvul.002G019900, Phvul.002G035500, Phvul.002G036100, Phvul.002G041500, Phvul.002G043200, Phvul.002G053600, Phvul.002G057300, Phvul.002G058700, Phvul.002G062600,
Phvul.002G069800, Phvul.002G074600, Phvul.002G077300, Phvul.002G078800, Phvul.002G099500, Phvul.002G101200, Phvul.002G110500, Phvul.002G116100, Phvul.002G122800, Phvul.002G130100, Phvul.002G139400, Phvul.002G141700, Phvul.002G141900, Phvul.002G146500, Phvul.002G158900, Phvul.002G169800, Phvul.002G176300, Phvul.002G182400, Phvul.002G186600, Phvul.002G190000, Phvul.002G196600, Phvul.002G198100, Phvul.002G200900, Phvul.002G205500, Phvul.002G209100,
Phvul.002G212300, Phvul.002G214800, Phvul.002G224600, Phvul.002G239800, Phvul.002G240200, Phvul.002G241200, Phvul.002G248300, Phvul.002G252700, Phvul.002G253500, Phvul.002G255000, Phvul.002G256400, Phvul.002G268200, Phvul.002G269700, Phvul.002G270700, Phvul.002G271500, Phvul.002G276200, Phvul.002G277200, Phvul.002G278000, Phvul.002G292200, Phvul.002G299100, Phvul.002G299200, Phvul.002G318700, Phvul.003G004900, Phvul.003G023400, Phvul.003G035200,
Phvul.003G046500, Phvul.003G047400, Phvul.003G047900, Phvul.003G053700, Phvul.003G058400, Phvul.003G060500, Phvul.003G060600, Phvul.003G065200, Phvul.003G078100, Phvul.003G083900, Phvul.003G091200, Phvul.003G112300, Phvul.003G129200, Phvul.003G132600, Phvul.003G160500, Phvul.003G165900, Phvul.003G176200, Phvul.003G180700, Phvul.003G200500, Phvul.003G204000, Phvul.003G204400, Phvul.003G207100, Phvul.003G217700, Phvul.003G231300, Phvul.003G233200,
Phvul.003G235800, Phvul.003G246800, Phvul.003G257700, Phvul.003G266600, Phvul.003G276400, Phvul.003G282700, Phvul.003G282800, Phvul.003G283900, Phvul.004G002000, Phvul.004G008900, Phvul.004G025800, Phvul.004G026600, Phvul.004G054500, Phvul.004G076700, Phvul.004G082600, Phvul.004G082700, Phvul.004G099200, Phvul.004G102200, Phvul.004G107600, Phvul.004G124400, Phvul.004G128100, Phvul.004G131500, Phvul.004G131600, Phvul.004G136000, Phvul.004G141400,
Phvul.004G142200, Phvul.004G147200, Phvul.004G147900, Phvul.004G158100, Phvul.004G162800, Phvul.004G166900, Phvul.004G176000, Phvul.004G176100, Phvul.005G013900, Phvul.005G017000, Phvul.005G021200, Phvul.005G023900, Phvul.005G027500, Phvul.005G038800, Phvul.005G054400, Phvul.005G067800, Phvul.005G068300, Phvul.005G070400, Phvul.005G082700, Phvul.005G097800, Phvul.005G105400, Phvul.005G108800, Phvul.005G115900, Phvul.005G118700, Phvul.005G125000,
Phvul.005G137800, Phvul.005G139100, Phvul.005G148000, Phvul.005G148100, Phvul.005G165000, Phvul.005G169600, Phvul.005G176300, Phvul.005G180900, Phvul.005G185000, Phvul.006G012500, Phvul.006G017300, Phvul.006G019300, Phvul.006G025000, Phvul.006G035400, Phvul.006G045300, Phvul.006G059600, Phvul.006G067700, Phvul.006G075100, Phvul.006G075200, Phvul.006G080100, Phvul.006G080600, Phvul.006G094000, Phvul.006G096800, Phvul.006G097000, Phvul.006G105700,
Phvul.006G106900, Phvul.006G107400, Phvul.006G133700, Phvul.006G146000, Phvul.006G146700, Phvul.006G157500, Phvul.006G161300, Phvul.006G168500, Phvul.006G183100, Phvul.006G188400, Phvul.006G199500, Phvul.006G200700, Phvul.006G202600, Phvul.006G215500, Phvul.007G014100, Phvul.007G018100, Phvul.007G019100, Phvul.007G027000, Phvul.007G034400, Phvul.007G035000, Phvul.007G037800, Phvul.007G040400, Phvul.007G055300, Phvul.007G080000, Phvul.007G084000,
Phvul.007G116700, Phvul.007G135700, Phvul.007G156900, Phvul.007G161000, Phvul.007G162700, Phvul.007G169300, Phvul.007G178500, Phvul.007G179700, Phvul.007G180200, Phvul.007G181200, Phvul.007G189900, Phvul.007G201000, Phvul.007G203300, Phvul.007G225800, Phvul.007G266000, Phvul.007G272000, Phvul.008G000700, Phvul.008G010300, Phvul.008G013700, Phvul.008G018200, Phvul.008G024600, Phvul.008G026200, Phvul.008G032400, Phvul.008G032500, Phvul.008G042400,
Phvul.008G046400, Phvul.008G049800, Phvul.008G056200, Phvul.008G061000, Phvul.008G070000, Phvul.008G070400, Phvul.008G083700, Phvul.008G084100, Phvul.008G099300, Phvul.008G104000, Phvul.008G107400, Phvul.008G107800, Phvul.008G108700, Phvul.008G139800, Phvul.008G141400, Phvul.008G177000, Phvul.008G181100, Phvul.008G182900, Phvul.008G186400, Phvul.008G191400, Phvul.008G213400, Phvul.008G222400, Phvul.008G225900, Phvul.008G226500, Phvul.008G232400,
Phvul.008G253300, Phvul.008G282900, Phvul.009G002700, Phvul.009G005300, Phvul.009G016600, Phvul.009G017000, Phvul.009G018100, Phvul.009G025200, Phvul.009G034300, Phvul.009G035100, Phvul.009G041500, Phvul.009G045000, Phvul.009G068600, Phvul.009G073800, Phvul.009G074600, Phvul.009G074700, Phvul.009G079100, Phvul.009G080800, Phvul.009G088200, Phvul.009G090200, Phvul.009G099600, Phvul.009G103600, Phvul.009G112800, Phvul.009G121300, Phvul.009G134800,
Phvul.009G148300, Phvul.009G154600, Phvul.009G155100, Phvul.009G157500, Phvul.009G159000, Phvul.009G162500, Phvul.009G182500, Phvul.009G186000, Phvul.009G209700, Phvul.009G213300, Phvul.009G215700, Phvul.009G229500, Phvul.009G240900, Phvul.009G246100, Phvul.009G249500, Phvul.009G251600, Phvul.009G252500, Phvul.009G261300, Phvul.009G262700, Phvul.010G005000, Phvul.010G022000, Phvul.010G056000, Phvul.010G075600, Phvul.010G086600, Phvul.010G099500,
Phvul.010G101700, Phvul.010G111200, Phvul.010G124600, Phvul.010G132300, Phvul.010G138200, Phvul.010G140900, Phvul.010G141000, Phvul.010G141100, Phvul.010G155500, Phvul.010G156700, Phvul.010G157800, Phvul.010G158700, Phvul.010G158800, Phvul.010G162700, Phvul.011G001900, Phvul.011G003900, Phvul.011G006000, Phvul.011G012800, Phvul.011G015500, Phvul.011G029400, Phvul.011G029500, Phvul.011G062500, Phvul.011G092900, Phvul.011G107100, Phvul.011G107600,
Phvul.011G116800, Phvul.011G120900, Phvul.011G121500, Phvul.011G128900, Phvul.011G129300, Phvul.011G140600, Phvul.011G157800, Phvul.011G170000, Phvul.011G170400, Phvul.011G171100, Phvul.011G171400, Phvul.011G171800, Phvul.011G177400, Phvul.011G207300, Phvul.011G210200, Phvul.L002400, Phvul.L005100

Targets with a motif in a conserved element (796):
Phvul.005G074500, Phvul.011G065600, Phvul.006G098100, Phvul.001G161500, Phvul.002G151500, Phvul.001G192400, Phvul.008G274400, Phvul.010G159700, Phvul.008G043000, Phvul.001G035200, Phvul.001G183100, Phvul.007G199300, Phvul.010G061700, Phvul.008G119000, Phvul.001G139200, Phvul.007G240100, Phvul.008G036200, Phvul.001G241400, Phvul.011G201200, Phvul.001G026500, Phvul.011G177600, Phvul.002G056100, Phvul.007G026700, Phvul.006G087700, Phvul.006G042700,
Phvul.005G017100, Phvul.001G155700, Phvul.002G148900, Phvul.005G175000, Phvul.001G242500, Phvul.008G011500, Phvul.005G138900, Phvul.002G012300, Phvul.003G259100, Phvul.001G114100, Phvul.006G074500, Phvul.008G201300, Phvul.006G221800, Phvul.010G108000, Phvul.009G248100, Phvul.003G224200, Phvul.010G009200, Phvul.003G206300, Phvul.010G047100, Phvul.003G115800, Phvul.001G131200, Phvul.003G260700, Phvul.010G087600, Phvul.005G057600, Phvul.005G112500,
Phvul.001G211100, Phvul.003G283700, Phvul.001G172000, Phvul.006G120300, Phvul.007G115600, Phvul.010G017300, Phvul.008G046700, Phvul.002G044400, Phvul.002G240700, Phvul.007G200800, Phvul.008G013800, Phvul.011G040700, Phvul.005G165300, Phvul.001G220900, Phvul.002G212900, Phvul.009G086000, Phvul.003G177100, Phvul.002G077900, Phvul.001G160700, Phvul.006G175300, Phvul.011G121000, Phvul.006G072000, Phvul.009G009500, Phvul.009G026000, Phvul.002G247000,
Phvul.007G094100, Phvul.002G140300, Phvul.010G005200, Phvul.006G103900, Phvul.001G223700, Phvul.001G124100, Phvul.002G121100, Phvul.001G190700, Phvul.004G092700, Phvul.011G150600, Phvul.002G152200, Phvul.008G040200, Phvul.011G000800, Phvul.010G139900, Phvul.011G182000, Phvul.008G053500, Phvul.009G083000, Phvul.010G108400, Phvul.008G111700, Phvul.006G121200, Phvul.008G051200, Phvul.009G184500, Phvul.002G236500, Phvul.002G203800, Phvul.002G033900,
Phvul.011G039000, Phvul.007G167800, Phvul.003G248500, Phvul.005G118900, Phvul.003G204900, Phvul.003G295800, Phvul.006G211400, Phvul.007G015200, Phvul.006G069600, Phvul.007G277300, Phvul.001G197900, Phvul.002G281100, Phvul.007G226600, Phvul.002G060000, Phvul.007G146800, Phvul.008G125200, Phvul.007G056100, Phvul.009G040500, Phvul.010G163000, Phvul.011G013900, Phvul.003G065300, Phvul.007G224500, Phvul.003G273900, Phvul.011G077900, Phvul.007G171300,
Phvul.008G008700, Phvul.008G027400, Phvul.004G135500, Phvul.007G063300, Phvul.003G290200, Phvul.002G151400, Phvul.003G203400, Phvul.003G102800, Phvul.009G236200, Phvul.002G223900, Phvul.011G086400, Phvul.011G056900, Phvul.002G165300, Phvul.003G253900, Phvul.004G174100, Phvul.002G018500, Phvul.007G191900, Phvul.003G130500, Phvul.006G115300, Phvul.005G141000, Phvul.004G172900, Phvul.008G259700, Phvul.003G073300, Phvul.011G212400, Phvul.004G009900,
Phvul.004G004800, Phvul.003G051300, Phvul.010G075400, Phvul.003G019900, Phvul.003G286600, Phvul.003G263300, Phvul.010G149200, Phvul.001G083700, Phvul.011G017800, Phvul.002G019100, Phvul.001G136700, Phvul.011G009900, Phvul.004G129700, Phvul.002G011200, Phvul.011G182100, Phvul.006G153800, Phvul.011G042700, Phvul.009G197700, Phvul.005G121900, Phvul.003G216200, Phvul.003G281600, Phvul.010G121700, Phvul.002G245400, Phvul.007G266100, Phvul.003G094400,
Phvul.009G081900, Phvul.004G071500, Phvul.007G101800, Phvul.003G196300, Phvul.003G212200, Phvul.005G158200, Phvul.006G003500, Phvul.002G330000, Phvul.001G192900, Phvul.002G315700, Phvul.001G253500, Phvul.002G112800, Phvul.002G052900, Phvul.011G000700, Phvul.002G109500, Phvul.007G218200, Phvul.009G116100, Phvul.010G071100, Phvul.002G324400, Phvul.009G015100, Phvul.009G058500, Phvul.007G138900, Phvul.006G070000, Phvul.003G045600, Phvul.007G041900,
Phvul.001G202000, Phvul.005G127800, Phvul.009G038300, Phvul.006G221300, Phvul.002G021100, Phvul.008G052800, Phvul.003G048200, Phvul.002G287000, Phvul.005G093800, Phvul.010G105200, Phvul.002G028900, Phvul.006G120400, Phvul.002G077800, Phvul.007G194700, Phvul.009G005800, Phvul.006G180200, Phvul.005G011600, Phvul.004G137100, Phvul.002G092400, Phvul.003G163600, Phvul.008G132600, Phvul.007G032400, Phvul.010G138500, Phvul.003G169200, Phvul.007G128100,
Phvul.003G050400, Phvul.003G233800, Phvul.003G267100, Phvul.003G087400, Phvul.009G154300, Phvul.007G234300, Phvul.011G214500, Phvul.004G108100, Phvul.004G054200, Phvul.006G218200, Phvul.008G095100, Phvul.005G066600, Phvul.001G262100, Phvul.009G029900, Phvul.009G118100, Phvul.006G096900, Phvul.002G021300, Phvul.007G037300, Phvul.004G153200, Phvul.009G122700, Phvul.003G135100, Phvul.008G247400, Phvul.002G317500, Phvul.011G105800, Phvul.009G216900,
Phvul.006G167500, Phvul.007G090500, Phvul.008G111100, Phvul.005G164400, Phvul.005G085800, Phvul.004G146400, Phvul.008G233600, Phvul.005G088500, Phvul.007G272900, Phvul.004G117000, Phvul.008G181900, Phvul.010G039400, Phvul.007G002300, Phvul.009G166400, Phvul.011G042800, Phvul.002G252500, Phvul.002G311100, Phvul.009G222000, Phvul.010G094400, Phvul.002G079100, Phvul.008G093500, Phvul.008G119400, Phvul.003G044900, Phvul.008G261200, Phvul.009G055300,
Phvul.009G146200, Phvul.002G238900, Phvul.006G088900, Phvul.005G170400, Phvul.003G004500, Phvul.003G157900, Phvul.008G288200, Phvul.008G173800, Phvul.009G025700, Phvul.002G048300, Phvul.009G178300, Phvul.009G108900, Phvul.003G296700, Phvul.008G111500, Phvul.011G211100, Phvul.008G263500, Phvul.009G195100, Phvul.011G206100, Phvul.004G062800, Phvul.001G242200, Phvul.007G035900, Phvul.007G066100, Phvul.001G196300, Phvul.002G332400, Phvul.006G104800,
Phvul.007G157600, Phvul.008G290000, Phvul.010G108500, Phvul.008G200400, Phvul.005G154900, Phvul.003G260800, Phvul.003G205200, Phvul.009G166300, Phvul.001G171100, Phvul.002G320400, Phvul.002G149200, Phvul.007G142000, Phvul.006G152900, Phvul.008G174200, Phvul.007G038600, Phvul.002G317800, Phvul.001G140200, Phvul.002G162500, Phvul.007G232500, Phvul.011G104700, Phvul.008G272700, Phvul.011G124500, Phvul.005G125800, Phvul.002G128200, Phvul.002G270600,
Phvul.006G059900, Phvul.005G041200, Phvul.002G031400, Phvul.008G232500, Phvul.007G207400, Phvul.004G080300, Phvul.003G207700, Phvul.005G007900, Phvul.006G007400, Phvul.007G182000, Phvul.004G173600, Phvul.001G266600, Phvul.001G022200, Phvul.008G291600, Phvul.009G189500, Phvul.003G155000, Phvul.002G029200, Phvul.004G091400, Phvul.005G130300, Phvul.004G089500, Phvul.003G271200, Phvul.011G065000, Phvul.006G085800, Phvul.002G175000, Phvul.006G163300,
Phvul.001G164500, Phvul.005G021500, Phvul.009G029800, Phvul.010G061900, Phvul.002G094000, Phvul.006G001200, Phvul.011G135600, Phvul.003G218400, Phvul.002G066900, Phvul.009G109600, Phvul.002G049000, Phvul.009G254300, Phvul.001G199700, Phvul.002G158100, Phvul.002G046800, Phvul.004G143600, Phvul.010G150500, Phvul.007G224200, Phvul.008G184900, Phvul.011G050900, Phvul.003G127500, Phvul.003G155500, Phvul.006G030200, Phvul.007G215300, Phvul.006G121600,
Phvul.007G055900, Phvul.007G014700, Phvul.001G156600, Phvul.002G228100, Phvul.006G048400, Phvul.006G084300, Phvul.001G190600, Phvul.001G264100, Phvul.005G137400, Phvul.002G004500, Phvul.007G168700, Phvul.011G143400, Phvul.006G049400, Phvul.009G107500, Phvul.009G064500, Phvul.002G317900, Phvul.003G139700, Phvul.011G064500, Phvul.006G084200, Phvul.005G034000, Phvul.006G212000, Phvul.003G154800, Phvul.006G158200, Phvul.003G206200, Phvul.008G278600,
Phvul.010G065400, Phvul.007G085400, Phvul.007G125600, Phvul.006G152600, Phvul.001G082400, Phvul.005G117000, Phvul.005G142900, Phvul.003G018100, Phvul.001G171900, Phvul.002G203000, Phvul.006G127900, Phvul.001G166600, Phvul.005G086500, Phvul.002G196400, Phvul.004G056400, Phvul.010G057700, Phvul.011G024500, Phvul.007G233600, Phvul.011G174000, Phvul.001G114900, Phvul.001G236400, Phvul.009G063200, Phvul.003G184400, Phvul.007G002200, Phvul.005G020100,
Phvul.002G299800, Phvul.006G199300, Phvul.008G236500, Phvul.001G143000, Phvul.009G227400, Phvul.002G130900, Phvul.005G067000, Phvul.003G170700, Phvul.005G134400, Phvul.001G254200, Phvul.007G071000, Phvul.008G017000, Phvul.005G179000, Phvul.003G141800, Phvul.009G263100, Phvul.002G146400, Phvul.004G171400, Phvul.008G125700, Phvul.008G012600, Phvul.005G091400, Phvul.007G195500, Phvul.002G021500, Phvul.008G014000, Phvul.002G176500, Phvul.008G135600,
Phvul.004G170000, Phvul.006G087500, Phvul.009G160700, Phvul.008G255700, Phvul.004G177100, Phvul.005G111000, Phvul.010G093900, Phvul.001G088000, Phvul.002G049900, Phvul.007G078800, Phvul.002G057100, Phvul.005G013600, Phvul.007G162500, Phvul.003G012800, Phvul.008G185500, Phvul.003G070100, Phvul.006G033500, Phvul.006G192300, Phvul.009G241800, Phvul.010G041800, Phvul.009G204500, Phvul.006G106500, Phvul.003G137600, Phvul.011G050100, Phvul.008G070500,
Phvul.008G234300, Phvul.003G294400, Phvul.008G188500, Phvul.007G160300, Phvul.002G014100, Phvul.011G126600, Phvul.008G007800, Phvul.009G174600, Phvul.001G192800, Phvul.002G322800, Phvul.008G249400, Phvul.002G327900, Phvul.003G196000, Phvul.003G166200, Phvul.007G219100, Phvul.005G059600, Phvul.002G206300, Phvul.002G293700, Phvul.004G064700, Phvul.007G175300, Phvul.002G280500, Phvul.001G254500, Phvul.006G064500, Phvul.007G223900, Phvul.007G144000,
Phvul.007G159700, Phvul.009G143400, Phvul.002G324200, Phvul.003G247800, Phvul.008G101800, Phvul.006G108400, Phvul.002G036700, Phvul.002G295700, Phvul.006G022300, Phvul.003G162700, Phvul.011G185400, Phvul.002G004400, Phvul.001G018000, Phvul.011G211400, Phvul.005G173400, Phvul.009G140500, Phvul.007G096000, Phvul.003G221700, Phvul.011G019700, Phvul.002G056900, Phvul.002G188100, Phvul.007G185500, Phvul.007G186600, Phvul.004G147700, Phvul.007G001000,
Phvul.001G246800, Phvul.010G108800, Phvul.002G186500, Phvul.007G054300, Phvul.001G137100, Phvul.007G174900, Phvul.010G081100, Phvul.001G047200, Phvul.002G027300, Phvul.009G107600, Phvul.001G075000, Phvul.007G196500, Phvul.004G125900, Phvul.009G258000, Phvul.001G119500, Phvul.004G150000, Phvul.007G176700, Phvul.011G124800, Phvul.008G161300, Phvul.007G122700, Phvul.008G217500, Phvul.007G084500, Phvul.002G258000, Phvul.011G206300, Phvul.004G155900,
Phvul.008G137500, Phvul.003G274600, Phvul.007G215800, Phvul.010G073000, Phvul.011G001500, Phvul.004G171900, Phvul.010G130800, Phvul.008G120800, Phvul.007G106200, Phvul.011G024700, Phvul.006G143400, Phvul.007G225700, Phvul.003G202000, Phvul.007G100500, Phvul.010G081300, Phvul.002G168000, Phvul.011G004400, Phvul.002G155300, Phvul.004G156300, Phvul.009G170700, Phvul.003G075600, Phvul.009G130500, Phvul.003G164100, Phvul.008G202600, Phvul.007G057900,
Phvul.001G060000, Phvul.003G253700, Phvul.003G187600, Phvul.009G191200, Phvul.010G150400, Phvul.002G261100, Phvul.005G056600, Phvul.010G040700, Phvul.001G212200, Phvul.009G171700, Phvul.002G115400, Phvul.009G044000, Phvul.011G029700, Phvul.009G152900, Phvul.003G121500, Phvul.011G129200, Phvul.001G251300, Phvul.007G016500, Phvul.007G158400, Phvul.003G014000, Phvul.009G213200, Phvul.006G145600, Phvul.008G003600, Phvul.004G032000, Phvul.007G046600,
Phvul.002G227700, Phvul.001G229700, Phvul.003G231500, Phvul.003G187200, Phvul.009G038000, Phvul.004G093200, Phvul.011G073300, Phvul.001G001500, Phvul.003G119800, Phvul.007G096300, Phvul.004G147800, Phvul.005G146900, Phvul.002G034000, Phvul.002G254600, Phvul.011G034800, Phvul.007G064000, Phvul.009G021500, Phvul.002G173600, Phvul.002G254500, Phvul.006G058100, Phvul.011G023700, Phvul.006G174700, Phvul.003G026000, Phvul.011G123200, Phvul.002G009700,
Phvul.002G282200, Phvul.004G111300, Phvul.003G197600, Phvul.010G121400, Phvul.010G010000, Phvul.011G083700, Phvul.002G023700, Phvul.003G209000, Phvul.006G120500, Phvul.008G190300, Phvul.001G192500, Phvul.001G058000, Phvul.011G129400, Phvul.006G150000, Phvul.006G132800, Phvul.005G111100, Phvul.003G128600, Phvul.011G053100, Phvul.002G043300, Phvul.010G149700, Phvul.005G117200, Phvul.008G201000, Phvul.009G201400, Phvul.005G008600, Phvul.005G136200,
Phvul.002G232200, Phvul.009G157300, Phvul.005G045100, Phvul.002G308200, Phvul.001G190300, Phvul.001G119900, Phvul.009G135300, Phvul.001G194700, Phvul.003G021900, Phvul.001G108000, Phvul.007G161500, Phvul.001G215600, Phvul.009G022100, Phvul.006G084000, Phvul.L004300, Phvul.008G231200, Phvul.003G216800, Phvul.009G053600, Phvul.005G123500, Phvul.006G013700, Phvul.001G241200, Phvul.004G069500, Phvul.007G219200, Phvul.008G219300, Phvul.006G119900,
Phvul.003G167000, Phvul.009G144300, Phvul.002G128600, Phvul.010G021300, Phvul.009G262800, Phvul.007G091600, Phvul.002G330100, Phvul.008G115200, Phvul.011G027200, Phvul.001G134600, Phvul.003G043300, Phvul.004G092900, Phvul.008G191800, Phvul.001G009800, Phvul.003G237800, Phvul.009G233900, Phvul.008G273200, Phvul.001G088200, Phvul.011G063700, Phvul.008G172700, Phvul.007G085900, Phvul.002G088000, Phvul.006G179900, Phvul.003G067600, Phvul.006G004200,
Phvul.007G025400, Phvul.011G150500, Phvul.005G035200, Phvul.002G258700, Phvul.009G139600, Phvul.008G289800, Phvul.009G241100, Phvul.011G120600, Phvul.007G193900, Phvul.002G306800, Phvul.011G126500, Phvul.001G263700, Phvul.003G288400, Phvul.007G232700, Phvul.001G269300, Phvul.007G279800, Phvul.003G279500, Phvul.003G184800, Phvul.007G107200, Phvul.001G159700, Phvul.006G183200, Phvul.005G022900, Phvul.002G017600, Phvul.009G105900, Phvul.001G215500,
Phvul.011G216700, Phvul.006G126300, Phvul.009G166100, Phvul.008G076900, Phvul.002G162700, Phvul.011G039900, Phvul.011G147300, Phvul.001G101800, Phvul.002G304600, Phvul.009G150500, Phvul.011G076800, Phvul.008G174100, Phvul.005G164600, Phvul.003G255800, Phvul.009G216800, Phvul.009G231700, Phvul.007G011500, Phvul.010G118700, Phvul.011G167900, Phvul.007G166900, Phvul.001G203200, Phvul.006G213600, Phvul.009G054200, Phvul.011G038000, Phvul.002G131500,
Phvul.007G260900, Phvul.009G203000, Phvul.010G153600, Phvul.010G140500, Phvul.003G195900, Phvul.009G144200, Phvul.002G275000, Phvul.002G128100, Phvul.001G083300, Phvul.001G090100, Phvul.007G071100, Phvul.005G178600, Phvul.001G205400, Phvul.004G063100, Phvul.001G080900, Phvul.003G056200, Phvul.010G094600, Phvul.009G194400, Phvul.010G131100, Phvul.002G030800, Phvul.003G147000, Phvul.009G152800, Phvul.008G232200, Phvul.004G172000, Phvul.006G006600,
Phvul.002G045400, Phvul.002G039500, Phvul.011G041300, Phvul.011G169000, Phvul.010G040800, Phvul.008G274200, Phvul.007G215400, Phvul.006G101400, Phvul.003G256000, Phvul.003G089800, Phvul.006G029900, Phvul.001G008100, Phvul.002G016300, Phvul.003G255700, Phvul.009G148200, Phvul.002G202600, Phvul.007G248000, Phvul.006G141800, Phvul.002G085900, Phvul.002G277600, Phvul.001G089200
